# Cell division > cytokinesis > preprophase microtubule organization > TON1-TRM-PP2A (TTP) preprophase band formation complex > PP2A-phosphatase subcomplex > regulatory component TON2/FASS

Organism: Marchantia polymorpha
Source: MapMan bin assignment (MapMan store resource 538)

Genes assigned to this bin (1):
- mapoly0035s0147

Identifier: 13.4.1.2.3.3
Parent bin: Cell division > cytokinesis > preprophase microtubule organization > TON1-TRM-PP2A (TTP) preprophase band formation complex > PP2A-phosphatase subcomplex
